Phytohormone action > cytokinin > perception and signal transduction > signal transducer (AHP)
Arabidopsis thaliana, MapMan bin assignment (PLAZA 5.0)

Identifier: 11.4.2.2
Parent bin: Phytohormone action > cytokinin > perception and signal transduction

Genes assigned to this bin (7):
- HP6 (histidine phosphotransfer protein 6)
- AHP1 (histidine-containing phosphotransmitter 1)
- AHP5 (histidine-containing phosphotransfer factor 5)
- AT4G04402 (two-component phosphorelay mediator)
- AHP4 (HPT phosphotransmitter 4)
- AHP2
- AHP3 (histidine-containing phosphotransmitter 3)
